Pathway: Aminoacyl-tRNA biosynthesis - Kluyvera sp. CRP
KEGG pathway klu00970
Organism: Kluyvera sp. CRP (Prokaryotes > Bacteria > Enterobacteria > Kluyvera)
Projected from a reference pathway through KEGG orthologs, so not all of it need apply to this organism.
Class: Genetic Information Processing > Translation

[Reactions]
* L-Tyrosine => L-Tyrosyl-tRNA(Tyr). ATP + L-Tyrosine + tRNA(Tyr) <=> AMP + Diphosphate + L-Tyrosyl-tRNA(Tyr) (R02918, EC 6.1.1.1). Catalysed by tyrosyl-tRNA synthetase: tyrS (K7B04_16640).
* L-Alanine => L-Alanyl-tRNA. ATP + L-Alanine + tRNA(Ala) <=> AMP + Diphosphate + L-Alanyl-tRNA (R03038, EC 6.1.1.7). Catalysed by alanyl-tRNA synthetase: alaS (K7B04_24220), K7B04_01305.
* L-Arginine => L-Arginyl-tRNA(Arg). ATP + L-Arginine + tRNA(Arg) <=> AMP + Diphosphate + L-Arginyl-tRNA(Arg) (R03646, EC 6.1.1.19). Catalysed by arginyl-tRNA synthetase: argS (K7B04_19750).
* L-Asparagine => L-Asparaginyl-tRNA(Asn). ATP + L-Asparagine + tRNA(Asn) <=> AMP + Diphosphate + L-Asparaginyl-tRNA(Asn) (R03648, EC 6.1.1.22). Catalysed by asparaginyl-tRNA synthetase: asnS (K7B04_13590).
* L-Cysteine => L-Cysteinyl-tRNA(Cys). ATP + L-Cysteine + tRNA(Cys) <=> AMP + Diphosphate + L-Cysteinyl-tRNA(Cys) (R03650, EC 6.1.1.16). Catalysed by cysteinyl-tRNA synthetase: cysS (K7B04_11700).
* L-Glutamine => Glutaminyl-tRNA. ATP + L-Glutamine + tRNA(Gln) <=> AMP + Diphosphate + Glutaminyl-tRNA (R03652, EC 6.1.1.18). Catalysed by glutaminyl-tRNA synthetase: glnS (K7B04_12285).
* Glycine => Glycyl-tRNA(Gly). ATP + Glycine + tRNA(Gly) <=> AMP + Diphosphate + Glycyl-tRNA(Gly) (R03654, EC 6.1.1.14). Catalysed by glycyl-tRNA synthetase alpha chain: glyQ (K7B04_06370); glycyl-tRNA synthetase beta chain: glyS (K7B04_06375).
* L-Histidine => L-Histidyl-tRNA(His). ATP + L-Histidine + tRNA(His) <=> AMP + Diphosphate + L-Histidyl-tRNA(His) (R03655, EC 6.1.1.21). Catalysed by histidyl-tRNA synthetase: hisS (K7B04_23215).
* L-Isoleucine => L-Isoleucyl-tRNA(Ile). ATP + L-Isoleucine + tRNA(Ile) <=> AMP + Diphosphate + L-Isoleucyl-tRNA(Ile) (R03656, EC 6.1.1.5). Catalysed by isoleucyl-tRNA synthetase: ileS (K7B04_01335).
* L-Leucine => L-Leucyl-tRNA. ATP + L-Leucine + tRNA(Leu) <=> AMP + Diphosphate + L-Leucyl-tRNA (R03657, EC 6.1.1.4). Catalysed by leucyl-tRNA synthetase: leuS (K7B04_12140).
* L-Lysine => L-Lysyl-tRNA. ATP + L-Lysine + tRNA(Lys) <=> AMP + Diphosphate + L-Lysyl-tRNA (R03658, EC 6.1.1.6). Catalysed by lysyl-tRNA synthetase, class II: lysS (K7B04_09295).
* L-Methionine => L-Methionyl-tRNA. ATP + L-Methionine + tRNA(Met) <=> AMP + Diphosphate + L-Methionyl-tRNA (R03659, EC 6.1.1.10). Catalysed by methionyl-tRNA synthetase: metG (K7B04_21310).
* L-Methionyl-tRNA + 10-Formyltetrahydrofolate <=> Tetrahydrofolate + N-Formylmethionyl-tRNA (R03940, EC 2.1.2.9). Catalysed by methionyl-tRNA formyltransferase: fmt (K7B04_07515).
* L-Phenylalanine => L-Phenylalanyl-tRNA(Phe). ATP + L-Phenylalanine + tRNA(Phe) <=> AMP + Diphosphate + L-Phenylalanyl-tRNA(Phe) (R03660, EC 6.1.1.20). Catalysed by phenylalanyl-tRNA synthetase alpha chain: pheS (K7B04_18345); phenylalanyl-tRNA synthetase beta chain: pheT (K7B04_18340).
* L-Proline => L-Prolyl-tRNA(Pro). ATP + L-Proline + tRNA(Pro) <=> AMP + Diphosphate + L-Prolyl-tRNA(Pro) (R03661, EC 6.1.1.15). Catalysed by prolyl-tRNA synthetase: proS (K7B04_00445).
* L-Serine => L-Seryl-tRNA(Ser). ATP + L-Serine + tRNA(Ser) <=> AMP + Diphosphate + L-Seryl-tRNA(Ser) (R03662, EC 6.1.1.11). Catalysed by seryl-tRNA synthetase: serS (K7B04_13390).
* L-Threonine => L-Threonyl-tRNA(Thr). ATP + L-Threonine + tRNA(Thr) <=> AMP + Diphosphate + L-Threonyl-tRNA(Thr) (R03663, EC 6.1.1.3). Catalysed by threonyl-tRNA synthetase: thrS (K7B04_18370).
* L-Tryptophan => L-Tryptophanyl-tRNA(Trp). ATP + L-Tryptophan + tRNA(Trp) <=> AMP + Diphosphate + L-Tryptophanyl-tRNA(Trp) (R03664, EC 6.1.1.2). Catalysed by tryptophanyl-tRNA synthetase: trpS (K7B04_02020), trpS (K7B04_07140).
* L-Valine => L-Valyl-tRNA(Val). ATP + L-Valine + tRNA(Val) <=> AMP + Diphosphate + L-Valyl-tRNA(Val) (R03665, EC 6.1.1.9). Catalysed by valyl-tRNA synthetase: K7B04_02255.
* L-Aspartate => L-Aspartyl-tRNA(Asp). tRNA(Asp) + L-Aspartate + ATP <=> L-Aspartyl-tRNA(Asp) + Diphosphate + AMP (R05577, EC 6.1.1.12). Catalysed by aspartyl-tRNA synthetase: aspS (K7B04_19710).
* L-Glutamate => L-Glutamyl-tRNA(Glu). tRNA(Glu) + L-Glutamate + ATP <=> L-Glutamyl-tRNA(Glu) + Diphosphate + AMP (R05578, EC 6.1.1.17). Catalysed by glutamyl-tRNA synthetase: gltX (K7B04_22685).
* L-Serine => L-Seryl-tRNA(Sec). ATP + L-Serine + tRNA(Sec) <=> AMP + Diphosphate + L-Seryl-tRNA(Sec) (R08218, EC 6.1.1.11). Catalysed by seryl-tRNA synthetase: serS.
* L-Seryl-tRNA(Sec) => L-Selenocysteinyl-tRNA(Sec). L-Seryl-tRNA(Sec) + Selenophosphoric acid <=> L-Selenocysteinyl-tRNA(Sec) + Orthophosphate (R08219, EC 2.9.1.1). Catalysed by L-seryl-tRNA(Ser) seleniumtransferase: K7B04_02360, selA (K7B04_06250).
